L-histidine biosynthesis in Hyphopichia burtonii NRRL Y-1933

Class: Amino-acid biosynthesis. Proteins placed by automatic annotation (unreviewed entries).

Sub-pathway: L-histidine from 5-phospho-alpha-D-ribose 1-diphosphate
Step 1 of 9: ATP phosphoribosyltransferase (EC 2.4.2.17). Genes: HYPBUDRAFT_156321 (A0A1E4RJT4)
  1-(5-phospho-beta-D-ribosyl)-ATP + diphosphate = 5-phospho-alpha-D-ribose 1-diphosphate + ATP [RHEA:18473]
Step 3 of 9: phosphoribosyl-AMP cyclohydrolase (EC 3.5.4.19); phosphoribosyl-ATP diphosphatase (EC 3.6.1.31); histidinol dehydrogenase (EC 1.1.1.23). Genes: HYPBUDRAFT_163140 (A0A1E4RE83)
  1-(5-phospho-beta-D-ribosyl)-5'-AMP + H2O = 1-(5-phospho-beta-D-ribosyl)-5-[(5-phospho-beta-D-ribosylamino)methylideneamino]imidazole-4-carboxamide [RHEA:20049]
  1-(5-phospho-beta-D-ribosyl)-ATP + H2O = 1-(5-phospho-beta-D-ribosyl)-5'-AMP + diphosphate + H(+) [RHEA:22828]
  L-histidinol + 2 NAD(+) + H2O = L-histidine + 2 NADH + 3 H(+) [RHEA:20641]
Step 4 of 9: 1-(5-phosphoribosyl)-5-[(5-phosphoribosylamino)methylideneamino]imidazole-4-carboxamide isomerase (EC 5.3.1.16). Genes: HYPBUDRAFT_158878 (A0A1E4RC09)
  1-(5-phospho-beta-D-ribosyl)-5-[(5-phospho-beta-D-ribosylamino)methylideneamino]imidazole-4-carboxamide = 5-[(5-phospho-1-deoxy-D-ribulos-1-ylimino)methylamino]-1-(5-phospho-beta-D-ribosyl)imidazole-4-carboxamide [RHEA:15469]
Step 5 of 9: imidazole glycerol-phosphate synthase (EC 4.3.2.10); glutaminase (EC 3.5.1.2). Genes: HYPBUDRAFT_152017 (A0A1E4RMY8)
  5-[(5-phospho-1-deoxy-D-ribulos-1-ylimino)methylamino]-1-(5-phospho-beta-D-ribosyl)imidazole-4-carboxamide + L-glutamine = D-erythro-1-(imidazol-4-yl)glycerol 3-phosphate + 5-amino-1-(5-phospho-beta-D-ribosyl)imidazole-4-carboxamide + L-glutamate + H(+) [RHEA:24793]
  L-glutamine + H2O = L-glutamate + NH4(+) [RHEA:15889]
Step 6 of 9: imidazoleglycerol-phosphate dehydratase (EC 4.2.1.19). Genes: HYPBUDRAFT_151582 (A0A1E4RSE8)
  D-erythro-1-(imidazol-4-yl)glycerol 3-phosphate = 3-(imidazol-4-yl)-2-oxopropyl phosphate + H2O [RHEA:11040]
Step 8 of 9: histidinol-phosphatase (EC 3.1.3.15). Genes: HYPBUDRAFT_147533 (A0A1E4RP14)
  L-histidinol phosphate + H2O = L-histidinol + phosphate [RHEA:14465]
